# Nucleotide excision repair - Gemella sanguinis
KEGG pathway gsa03420
Organism: Gemella sanguinis (Prokaryotes > Bacteria > Bacilli > Gemella)
Genes are placed on KEGG's reference pathway by orthology. The organism may not use every step.
Only part of this genome's gene assignments is listed here.
Class: Genetic Information Processing > Replication and repair

Nucleotide excision repair (NER) is a mechanism to recognize and repair bulky DNA damage caused by compounds, environmental carcinogens, and exposure to UV-light. In humans hereditary defects in the NER pathway are linked to at least three diseases: xeroderma pigmentosum (XP), Cockayne syndrome (CS), and trichothiodystrophy (TTD). The repair of damaged DNA involves at least 30 polypeptides within two different sub-pathways of NER known as transcription-coupled repair (TCR-NER) and global genome repair (GGR-NER). TCR refers to the expedited repair of lesions located in the actively transcribed strand of genes by RNA polymerase II (RNAP II). In GGR-NER the first step of damage recognition involves XPC-hHR23B complex together with XPE complex (in prokaryotes, uvrAB complex). The following steps of GGR-NER and TCR-NER are similar.

Genes:
- ligA (FOC50_08245): DNA ligase (NAD+) [K01972; EC 6.5.1.2]
- polA (FOC50_05960): DNA polymerase I [K02335; EC 2.7.7.7]
- FOC50_08240: AAA family ATPase [K03657; EC 5.6.2.4]
- uvrA (FOC50_07925): excinuclease ABC subunit A [K03701]
- uvrB (FOC50_00685): excinuclease ABC subunit B [K03702]
- uvrC (FOC50_08220): excinuclease ABC subunit C [K03703]
- mfd (FOC50_01130): transcription-repair coupling factor (superfamily II helicase) [K03723; EC 5.6.2.4]
